MapMan bin: Cellular respiration > oxidative phosphorylation > ATP synthase complex > membrane MF0 subcomplex > subunit d
Species: Spirodela polyrhiza
Database: MapMan bin assignment (PLAZA 5.0)
Identifier: 2.4.6.1.4
Parent bin: Cellular respiration > oxidative phosphorylation > ATP synthase complex > membrane MF0 subcomplex

Genes assigned to this bin (1):
- Spipo0G0047900
